# Multi-process regulation > phosphatidylinositol and inositol phosphate system > biosynthesis > phosphatidylinositol kinase activities

Organism: Eucalyptus grandis
Source: MapMan bin assignment (PLAZA 5.0)

Multi-process regulation > phosphatidylinositol and inositol phosphate system > biosynthesis > phosphatidylinositol kinase activities > phosphatidylinositol 3-kinase (VPS34) (3):
- Eucgr.B01668
- LOC104429739 (phosphatidylinositol 3-kinase, root isoform)
- LOC104414192 (phosphatidylinositol 3-kinase, root isoform)

Multi-process regulation > phosphatidylinositol and inositol phosphate system > biosynthesis > phosphatidylinositol kinase activities > phosphatidylinositol 4-kinase activities (9):
LOC104442181, LOC104422054, LOC104418130, LOC104424503, LOC104425400, Eucgr.G00381, LOC104441665, LOC104452643, LOC104453869

Multi-process regulation > phosphatidylinositol and inositol phosphate system > biosynthesis > phosphatidylinositol kinase activities > phosphatidylinositol 4-phosphate 5-kinase (PIP5K) (6):
- LOC104419961 (phosphatidylinositol 4-phosphate 5-kinase 7)
- LOC104421866 (phosphatidylinositol 4-phosphate 5-kinase 6)
- LOC104438996 (phosphatidylinositol 4-phosphate 5-kinase 9)
- LOC104444168 (phosphatidylinositol 4-phosphate 5-kinase 4)
- LOC104450470 (phosphatidylinositol 4-phosphate 5-kinase 1)
- LOC104454538 (phosphatidylinositol 4-phosphate 5-kinase 6)

Multi-process regulation > phosphatidylinositol and inositol phosphate system > biosynthesis > phosphatidylinositol kinase activities > phosphatidylinositol 3-phosphate 5-kinase (FAB1) (4):
LOC104453721, LOC104437951, LOC104422896, LOC104449538

Multi-process regulation > phosphatidylinositol and inositol phosphate system > biosynthesis > phosphatidylinositol kinase activities > phosphatidylinositol 3,5-bisphosphate biosynthesis scaffold protein (VAC14) (1):
- LOC104453660 (protein VAC14 homolog)

Identifier: 27.5.1.4
Parent bin: Multi-process regulation > phosphatidylinositol and inositol phosphate system > biosynthesis
Child terms with annotated genes: Multi-process regulation > phosphatidylinositol and inositol phosphate system > biosynthesis > phosphatidylinositol kinase activities > phosphatidylinositol 3-kinase (VPS34) (3); Multi-process regulation > phosphatidylinositol and inositol phosphate system > biosynthesis > phosphatidylinositol kinase activities > phosphatidylinositol 4-kinase activities (9); Multi-process regulation > phosphatidylinositol and inositol phosphate system > biosynthesis > phosphatidylinositol kinase activities > phosphatidylinositol 4-phosphate 5-kinase (PIP5K) (6); Multi-process regulation > phosphatidylinositol and inositol phosphate system > biosynthesis > phosphatidylinositol kinase activities > phosphatidylinositol 3-phosphate 5-kinase (FAB1) (4); Multi-process regulation > phosphatidylinositol and inositol phosphate system > biosynthesis > phosphatidylinositol kinase activities > phosphatidylinositol 3,5-bisphosphate biosynthesis scaffold protein (VAC14) (1)
